Ribosome - Hemiscyllium ocellatum (epaulette shark) (part 1 of 2)
KEGG pathway hoc03010
Organism: Hemiscyllium ocellatum (epaulette shark) (Eukaryotes > Animals > other Vertebrates > Cartilaginous fishes)
Genes are placed on KEGG's reference pathway by orthology. The organism may not use every step.
Class: Genetic Information Processing > Translation

Genes
- 132805903: small subunit 18S ribosomal RNA [K01979]
- 132805904: small subunit 18S ribosomal RNA [K01979]
- 132805905: small subunit 18S ribosomal RNA [K01979]
- 132805906: small subunit 18S ribosomal RNA [K01979]
- 132805907: small subunit 18S ribosomal RNA [K01979]
- 132805909: small subunit 18S ribosomal RNA [K01979]
- 132805910: small subunit 18S ribosomal RNA [K01979]
- 132805911: small subunit 18S ribosomal RNA [K01979]
- 132805912: small subunit 18S ribosomal RNA [K01979]
- 132805913: small subunit 18S ribosomal RNA [K01979]
- 132805914: small subunit 18S ribosomal RNA [K01979]
- 132805915: small subunit 18S ribosomal RNA [K01979]
- 132805916: small subunit 18S ribosomal RNA [K01979]
- 132805917: small subunit 18S ribosomal RNA [K01979]
- 132805918: small subunit 18S ribosomal RNA [K01979]
- 132805921: small subunit 18S ribosomal RNA [K01979]
- 132805922: small subunit 18S ribosomal RNA [K01979]
- 132805923: small subunit 18S ribosomal RNA [K01979]
- 132805924: small subunit 18S ribosomal RNA [K01979]
- 132805925: small subunit 18S ribosomal RNA [K01979]
- 132805926: small subunit 18S ribosomal RNA [K01979]
- 132805927: small subunit 18S ribosomal RNA [K01979]
- 132805928: small subunit 18S ribosomal RNA [K01979]
- 132805929: small subunit 18S ribosomal RNA [K01979]
- 132805930: small subunit 18S ribosomal RNA [K01979]
- 132805932: small subunit 18S ribosomal RNA [K01979]
- 132805933: small subunit 18S ribosomal RNA [K01979]
- 132805934: small subunit 18S ribosomal RNA [K01979]
- 132805935: small subunit 18S ribosomal RNA [K01979]
- 132805937: small subunit 18S ribosomal RNA [K01979]
- 132805938: small subunit 18S ribosomal RNA [K01979]
- 132805939: small subunit 18S ribosomal RNA [K01979]
- 132805940: small subunit 18S ribosomal RNA [K01979]
- 132805941: small subunit 18S ribosomal RNA [K01979]
- 132805942: small subunit 18S ribosomal RNA [K01979]
- 132805944: small subunit 18S ribosomal RNA [K01979]
- 132805945: small subunit 18S ribosomal RNA [K01979]
- 132805946: small subunit 18S ribosomal RNA [K01979]
- 132806031: small subunit 18S ribosomal RNA [K01979]
- 132806033: small subunit 18S ribosomal RNA [K01979]
- 132806034: small subunit 18S ribosomal RNA [K01979]
- 132806035: small subunit 18S ribosomal RNA [K01979]
- 132806036: small subunit 18S ribosomal RNA [K01979]
- 132806038: small subunit 18S ribosomal RNA [K01979]
- 132806040: small subunit 18S ribosomal RNA [K01979]
- 132806041: small subunit 18S ribosomal RNA [K01979]
- 132806093: small subunit 18S ribosomal RNA [K01979]
- 132806094: small subunit 18S ribosomal RNA [K01979]
- 132806095: small subunit 18S ribosomal RNA [K01979]
- 132806096: small subunit 18S ribosomal RNA [K01979]
- 132806097: small subunit 18S ribosomal RNA [K01979]
- 132806098: small subunit 18S ribosomal RNA [K01979]
- 132806099: small subunit 18S ribosomal RNA [K01979]
- 132806100: small subunit 18S ribosomal RNA [K01979]
- 132806101: small subunit 18S ribosomal RNA [K01979]
- 132806103: small subunit 18S ribosomal RNA [K01979]
- 132806104: small subunit 18S ribosomal RNA [K01979]
- 132806105: small subunit 18S ribosomal RNA [K01979]
- 132806106: small subunit 18S ribosomal RNA [K01979]
- 132806107: small subunit 18S ribosomal RNA [K01979]
- 132806108: small subunit 18S ribosomal RNA [K01979]
- 132806109: small subunit 18S ribosomal RNA [K01979]
- 132806110: small subunit 18S ribosomal RNA [K01979]
- 132806111: small subunit 18S ribosomal RNA [K01979]
- 132806112: small subunit 18S ribosomal RNA [K01979]
- 132806114: small subunit 18S ribosomal RNA [K01979]
- 132806115: small subunit 18S ribosomal RNA [K01979]
- 132806116: small subunit 18S ribosomal RNA [K01979]
- 132806117: small subunit 18S ribosomal RNA [K01979]
- 132806118: small subunit 18S ribosomal RNA [K01979]
- 132806124: small subunit 18S ribosomal RNA [K01979]
- 132806125: small subunit 18S ribosomal RNA [K01979]
- 132806178: small subunit 18S ribosomal RNA [K01979]
- 132806179: small subunit 18S ribosomal RNA [K01979]
- 132806180: small subunit 18S ribosomal RNA [K01979]
- 132806181: small subunit 18S ribosomal RNA [K01979]
- 132806182: small subunit 18S ribosomal RNA [K01979]
- 132806183: small subunit 18S ribosomal RNA [K01979]
- 132806184: small subunit 18S ribosomal RNA [K01979]
- 132806185: small subunit 18S ribosomal RNA [K01979]
- 132806186: small subunit 18S ribosomal RNA [K01979]
- 132806188: small subunit 18S ribosomal RNA [K01979]
- 132806189: small subunit 18S ribosomal RNA [K01979]
- 132806190: small subunit 18S ribosomal RNA [K01979]
- 132806191: small subunit 18S ribosomal RNA [K01979]
- 132806193: small subunit 18S ribosomal RNA [K01979]
- 132806194: small subunit 18S ribosomal RNA [K01979]
- 132806195: small subunit 18S ribosomal RNA [K01979]
- 132806196: small subunit 18S ribosomal RNA [K01979]
- 132806197: small subunit 18S ribosomal RNA [K01979]
- 132806198: small subunit 18S ribosomal RNA [K01979]
- 132806200: small subunit 18S ribosomal RNA [K01979]
- 132806201: small subunit 18S ribosomal RNA [K01979]
- 132806202: small subunit 18S ribosomal RNA [K01979]
- 132806203: small subunit 18S ribosomal RNA [K01979]
- 132806204: small subunit 18S ribosomal RNA [K01979]
- 132806235: small subunit 18S ribosomal RNA [K01979]
- 132806236: small subunit 18S ribosomal RNA [K01979]
- 132806237: small subunit 18S ribosomal RNA [K01979]
- 132806239: small subunit 18S ribosomal RNA [K01979]
- 132806241: small subunit 18S ribosomal RNA [K01979]
- 132806242: small subunit 18S ribosomal RNA [K01979]
- 132806243: small subunit 18S ribosomal RNA [K01979]
- 132806244: small subunit 18S ribosomal RNA [K01979]
- 132806245: small subunit 18S ribosomal RNA [K01979]
- 132806246: small subunit 18S ribosomal RNA [K01979]
- 132806247: small subunit 18S ribosomal RNA [K01979]
- 132806248: small subunit 18S ribosomal RNA [K01979]
- 132806249: small subunit 18S ribosomal RNA [K01979]
- 132806250: small subunit 18S ribosomal RNA [K01979]
- 132806252: small subunit 18S ribosomal RNA [K01979]
- 132806253: small subunit 18S ribosomal RNA [K01979]
- 132806254: small subunit 18S ribosomal RNA [K01979]
- 132806255: small subunit 18S ribosomal RNA [K01979]
- 132806256: small subunit 18S ribosomal RNA [K01979]
- 132806257: small subunit 18S ribosomal RNA [K01979]
- 132806258: small subunit 18S ribosomal RNA [K01979]
- 132806270: small subunit 18S ribosomal RNA [K01979]
- 132806271: small subunit 18S ribosomal RNA [K01979]
- 132806272: small subunit 18S ribosomal RNA [K01979]
- 132806273: small subunit 18S ribosomal RNA [K01979]
- 132806274: small subunit 18S ribosomal RNA [K01979]
- 132806328: small subunit 18S ribosomal RNA [K01979]
- 132806329: small subunit 18S ribosomal RNA [K01979]
- 132806330: small subunit 18S ribosomal RNA [K01979]
- 132806331: small subunit 18S ribosomal RNA [K01979]
- 132806332: small subunit 18S ribosomal RNA [K01979]
- 132806333: small subunit 18S ribosomal RNA [K01979]
- 132806334: small subunit 18S ribosomal RNA [K01979]
- 132806336: small subunit 18S ribosomal RNA [K01979]
- 132806337: small subunit 18S ribosomal RNA [K01979]
- 132806338: small subunit 18S ribosomal RNA [K01979]
- 132806339: small subunit 18S ribosomal RNA [K01979]
- 132806340: small subunit 18S ribosomal RNA [K01979]
- 132806341: small subunit 18S ribosomal RNA [K01979]
- 132806342: small subunit 18S ribosomal RNA [K01979]
- 132806343: small subunit 18S ribosomal RNA [K01979]
- 132806344: small subunit 18S ribosomal RNA [K01979]
- 132806345: small subunit 18S ribosomal RNA [K01979]
- 132806347: small subunit 18S ribosomal RNA [K01979]
- 132806348: small subunit 18S ribosomal RNA [K01979]
- 132806349: small subunit 18S ribosomal RNA [K01979]
- 132806350: small subunit 18S ribosomal RNA [K01979]
- 132806351: small subunit 18S ribosomal RNA [K01979]
- 132806369: small subunit 18S ribosomal RNA [K01979]
- 132806370: small subunit 18S ribosomal RNA [K01979]
- 132806372: small subunit 18S ribosomal RNA [K01979]
- 132806373: small subunit 18S ribosomal RNA [K01979]
- 132806374: small subunit 18S ribosomal RNA [K01979]
- 132806375: small subunit 18S ribosomal RNA [K01979]
- 132806376: small subunit 18S ribosomal RNA [K01979]
- 132806377: small subunit 18S ribosomal RNA [K01979]
- 132806378: small subunit 18S ribosomal RNA [K01979]
- 132806379: small subunit 18S ribosomal RNA [K01979]
- 132806381: small subunit 18S ribosomal RNA [K01979]
- 132806382: small subunit 18S ribosomal RNA [K01979]
- 132806383: small subunit 18S ribosomal RNA [K01979]
- 132806403: small subunit 18S ribosomal RNA [K01979]
- 132806409: small subunit 18S ribosomal RNA [K01979]
- 132806410: small subunit 18S ribosomal RNA [K01979]
- 132806422: small subunit 18S ribosomal RNA [K01979]
- 132806424: small subunit 18S ribosomal RNA [K01979]
- 132806425: small subunit 18S ribosomal RNA [K01979]
- 132806426: small subunit 18S ribosomal RNA [K01979]
- 132806427: small subunit 18S ribosomal RNA [K01979]
- 132806428: small subunit 18S ribosomal RNA [K01979]
- 132806429: small subunit 18S ribosomal RNA [K01979]
- 132806430: small subunit 18S ribosomal RNA [K01979]
- 132806431: small subunit 18S ribosomal RNA [K01979]
- 132806432: small subunit 18S ribosomal RNA [K01979]
- 132806433: small subunit 18S ribosomal RNA [K01979]
- 132806435: small subunit 18S ribosomal RNA [K01979]
- 132806436: small subunit 18S ribosomal RNA [K01979]
- 132806478: small subunit 18S ribosomal RNA [K01979]
- 132806479: small subunit 18S ribosomal RNA [K01979]
- 132806480: small subunit 18S ribosomal RNA [K01979]
- 132806481: small subunit 18S ribosomal RNA [K01979]
- 132806483: small subunit 18S ribosomal RNA [K01979]
- 132806484: small subunit 18S ribosomal RNA [K01979]
- 132806485: small subunit 18S ribosomal RNA [K01979]
- 132806486: small subunit 18S ribosomal RNA [K01979]
- 132806487: small subunit 18S ribosomal RNA [K01979]
- 132806488: small subunit 18S ribosomal RNA [K01979]
- 132806489: small subunit 18S ribosomal RNA [K01979]
- 132806490: small subunit 18S ribosomal RNA [K01979]
- 132806491: small subunit 18S ribosomal RNA [K01979]
- 132806492: small subunit 18S ribosomal RNA [K01979]
- 132806495: small subunit 18S ribosomal RNA [K01979]
- 132806496: small subunit 18S ribosomal RNA [K01979]
- 132806497: small subunit 18S ribosomal RNA [K01979]
- 132806498: small subunit 18S ribosomal RNA [K01979]
- 132806499: small subunit 18S ribosomal RNA [K01979]
- 132806500: small subunit 18S ribosomal RNA [K01979]
- 132806501: small subunit 18S ribosomal RNA [K01979]
- 132806502: small subunit 18S ribosomal RNA [K01979]
- 132806503: small subunit 18S ribosomal RNA [K01979]
- 132806504: small subunit 18S ribosomal RNA [K01979]
- 132806506: small subunit 18S ribosomal RNA [K01979]
- 132806507: small subunit 18S ribosomal RNA [K01979]
- 132806508: small subunit 18S ribosomal RNA [K01979]
- 132806509: small subunit 18S ribosomal RNA [K01979]
- 132806510: small subunit 18S ribosomal RNA [K01979]
- 132806511: small subunit 18S ribosomal RNA [K01979]
- 132806512: small subunit 18S ribosomal RNA [K01979]
- 132806513: small subunit 18S ribosomal RNA [K01979]
- 132806514: small subunit 18S ribosomal RNA [K01979]
- 132806515: small subunit 18S ribosomal RNA [K01979]
- 132806517: small subunit 18S ribosomal RNA [K01979]
- 132806518: small subunit 18S ribosomal RNA [K01979]
- 132806519: small subunit 18S ribosomal RNA [K01979]
- 132806520: small subunit 18S ribosomal RNA [K01979]
- 132806521: small subunit 18S ribosomal RNA [K01979]
- 132806522: small subunit 18S ribosomal RNA [K01979]
- 132806523: small subunit 18S ribosomal RNA [K01979]
- 132806524: small subunit 18S ribosomal RNA [K01979]
- 132806525: small subunit 18S ribosomal RNA [K01979]
- 132806526: small subunit 18S ribosomal RNA [K01979]
- 132806528: small subunit 18S ribosomal RNA [K01979]
- 132806529: small subunit 18S ribosomal RNA [K01979]
- 132806531: small subunit 18S ribosomal RNA [K01979]
- 132806532: small subunit 18S ribosomal RNA [K01979]
- 132806533: small subunit 18S ribosomal RNA [K01979]
- 132806534: small subunit 18S ribosomal RNA [K01979]
- 132806535: small subunit 18S ribosomal RNA [K01979]
- 132806536: small subunit 18S ribosomal RNA [K01979]
- 132806537: small subunit 18S ribosomal RNA [K01979]
- 132806538: small subunit 18S ribosomal RNA [K01979]
- 132806540: small subunit 18S ribosomal RNA [K01979]
- 132806542: small subunit 18S ribosomal RNA [K01979]
- 132806543: small subunit 18S ribosomal RNA [K01979]
- 132806544: small subunit 18S ribosomal RNA [K01979]
- 132806545: small subunit 18S ribosomal RNA [K01979]
- 132806546: small subunit 18S ribosomal RNA [K01979]
- 132806548: small subunit 18S ribosomal RNA [K01979]
- 132806549: small subunit 18S ribosomal RNA [K01979]
- 132806550: small subunit 18S ribosomal RNA [K01979]
- 132806551: small subunit 18S ribosomal RNA [K01979]
- 132806553: small subunit 18S ribosomal RNA [K01979]
- 132806554: small subunit 18S ribosomal RNA [K01979]
- 132806555: small subunit 18S ribosomal RNA [K01979]
- 132806556: small subunit 18S ribosomal RNA [K01979]
- 132806557: small subunit 18S ribosomal RNA [K01979]
- 132806558: small subunit 18S ribosomal RNA [K01979]
- 132806559: small subunit 18S ribosomal RNA [K01979]
- 132806560: small subunit 18S ribosomal RNA [K01979]
- 132806688: small subunit 18S ribosomal RNA [K01979]
- 132806689: small subunit 18S ribosomal RNA [K01979]
- 132806691: small subunit 18S ribosomal RNA [K01979]
- 132806693: small subunit 18S ribosomal RNA [K01979]
- 132806694: small subunit 18S ribosomal RNA [K01979]
- 132806695: small subunit 18S ribosomal RNA [K01979]
- 132806696: small subunit 18S ribosomal RNA [K01979]
- 132806697: small subunit 18S ribosomal RNA [K01979]
- 132806699: small subunit 18S ribosomal RNA [K01979]
- 132806700: small subunit 18S ribosomal RNA [K01979]
- 132806701: small subunit 18S ribosomal RNA [K01979]
- 132806702: small subunit 18S ribosomal RNA [K01979]
- 132806704: small subunit 18S ribosomal RNA [K01979]
- 132806734: small subunit 18S ribosomal RNA [K01979]
- 132806735: small subunit 18S ribosomal RNA [K01979]
- 132806736: small subunit 18S ribosomal RNA [K01979]
- 132806737: small subunit 18S ribosomal RNA [K01979]
- 132806738: small subunit 18S ribosomal RNA [K01979]
- 132806739: small subunit 18S ribosomal RNA [K01979]
- 132806740: small subunit 18S ribosomal RNA [K01979]
- 132806742: small subunit 18S ribosomal RNA [K01979]
- 132806744: small subunit 18S ribosomal RNA [K01979]
- 132806745: small subunit 18S ribosomal RNA [K01979]
- 132806746: small subunit 18S ribosomal RNA [K01979]
- 132806747: small subunit 18S ribosomal RNA [K01979]
- 132806748: small subunit 18S ribosomal RNA [K01979]
- 132806749: small subunit 18S ribosomal RNA [K01979]
- 132806750: small subunit 18S ribosomal RNA [K01979]
- 132806751: small subunit 18S ribosomal RNA [K01979]
- 132806752: small subunit 18S ribosomal RNA [K01979]
- 132806783: small subunit 18S ribosomal RNA [K01979]
- 132806784: small subunit 18S ribosomal RNA [K01979]
- 132806785: small subunit 18S ribosomal RNA [K01979]
- 132806786: small subunit 18S ribosomal RNA [K01979]
- 132806788: small subunit 18S ribosomal RNA [K01979]
- 132806790: small subunit 18S ribosomal RNA [K01979]
- 132806791: small subunit 18S ribosomal RNA [K01979]
- 132806792: small subunit 18S ribosomal RNA [K01979]
- 132806793: small subunit 18S ribosomal RNA [K01979]
- 132806819: small subunit 18S ribosomal RNA [K01979]
- 132806820: small subunit 18S ribosomal RNA [K01979]
- 132806821: small subunit 18S ribosomal RNA [K01979]
- 132806822: small subunit 18S ribosomal RNA [K01979]
- 132806823: small subunit 18S ribosomal RNA [K01979]
- 132806879: small subunit 18S ribosomal RNA [K01979]
- 132806880: small subunit 18S ribosomal RNA [K01979]
- 132806881: small subunit 18S ribosomal RNA [K01979]
- 132806882: small subunit 18S ribosomal RNA [K01979]
- 132806883: small subunit 18S ribosomal RNA [K01979]
- 132806884: small subunit 18S ribosomal RNA [K01979]
- 132806885: small subunit 18S ribosomal RNA [K01979]
- 132806887: small subunit 18S ribosomal RNA [K01979]
- 132806888: small subunit 18S ribosomal RNA [K01979]
- 132806889: small subunit 18S ribosomal RNA [K01979]
- 132806890: small subunit 18S ribosomal RNA [K01979]
- 132806891: small subunit 18S ribosomal RNA [K01979]
- 132806892: small subunit 18S ribosomal RNA [K01979]
- 132806894: small subunit 18S ribosomal RNA [K01979]
- 132806895: small subunit 18S ribosomal RNA [K01979]
- 132806896: small subunit 18S ribosomal RNA [K01979]
- 132806897: small subunit 18S ribosomal RNA [K01979]
- 132806899: small subunit 18S ribosomal RNA [K01979]
- 132806900: small subunit 18S ribosomal RNA [K01979]
- 132806901: small subunit 18S ribosomal RNA [K01979]
- 132806902: small subunit 18S ribosomal RNA [K01979]
- 132806903: small subunit 18S ribosomal RNA [K01979]
- 132806924: small subunit 18S ribosomal RNA [K01979]
- 132806925: small subunit 18S ribosomal RNA [K01979]
- 132806926: small subunit 18S ribosomal RNA [K01979]
- 132806927: small subunit 18S ribosomal RNA [K01979]
- 132806928: small subunit 18S ribosomal RNA [K01979]
- 132806929: small subunit 18S ribosomal RNA [K01979]
- 132806930: small subunit 18S ribosomal RNA [K01979]
- 132806931: small subunit 18S ribosomal RNA [K01979]
- 132806932: small subunit 18S ribosomal RNA [K01979]
- 132806934: small subunit 18S ribosomal RNA [K01979]
- 132806935: small subunit 18S ribosomal RNA [K01979]
- 132806936: small subunit 18S ribosomal RNA [K01979]
- 132806938: small subunit 18S ribosomal RNA [K01979]
- 132806939: small subunit 18S ribosomal RNA [K01979]
- 132806940: small subunit 18S ribosomal RNA [K01979]
- 132810161: small subunit 18S ribosomal RNA [K01979]
- 132810163: small subunit 18S ribosomal RNA [K01979]
- 132810164: small subunit 18S ribosomal RNA [K01979]
- 132810165: small subunit 18S ribosomal RNA [K01979]
- 132810166: small subunit 18S ribosomal RNA [K01979]
- 132810339: small subunit 18S ribosomal RNA [K01979]
- 132810340: small subunit 18S ribosomal RNA [K01979]
- 132810341: small subunit 18S ribosomal RNA [K01979]
- 132810342: small subunit 18S ribosomal RNA [K01979]
- 132811178: small subunit 18S ribosomal RNA [K01979]
- 132811179: small subunit 18S ribosomal RNA [K01979]
- 132811180: small subunit 18S ribosomal RNA [K01979]
- 132811188: small subunit 18S ribosomal RNA [K01979]
- 132811191: small subunit 18S ribosomal RNA [K01979]
- 132811192: small subunit 18S ribosomal RNA [K01979]
- 132811193: small subunit 18S ribosomal RNA [K01979]
- 132811201: small subunit 18S ribosomal RNA [K01979]
- 132811669: small subunit 18S ribosomal RNA [K01979]
- 132811670: small subunit 18S ribosomal RNA [K01979]
- 132811671: small subunit 18S ribosomal RNA [K01979]
- 132811680: small subunit 18S ribosomal RNA [K01979]
- 132811809: small subunit 18S ribosomal RNA [K01979]
- 132811816: small subunit 18S ribosomal RNA [K01979]
- 132811817: small subunit 18S ribosomal RNA [K01979]
- 132811901: small subunit 18S ribosomal RNA [K01979]
- 132811902: small subunit 18S ribosomal RNA [K01979]
- 132811903: small subunit 18S ribosomal RNA [K01979]
- 132811912: small subunit 18S ribosomal RNA [K01979]
- 132812032: small subunit 18S ribosomal RNA [K01979]
- 132812038: small subunit 18S ribosomal RNA [K01979]
- 132812039: small subunit 18S ribosomal RNA [K01979]
- 132812240: small subunit 18S ribosomal RNA [K01979]
- 132812241: small subunit 18S ribosomal RNA [K01979]
- 132812248: small subunit 18S ribosomal RNA [K01979]
- 132812335: small subunit 18S ribosomal RNA [K01979]
- 132812342: small subunit 18S ribosomal RNA [K01979]
- 132812343: small subunit 18S ribosomal RNA [K01979]
- 132812392: small subunit 18S ribosomal RNA [K01979]
- 132812393: small subunit 18S ribosomal RNA [K01979]
- 132812402: small subunit 18S ribosomal RNA [K01979]
- 132812574: small subunit 18S ribosomal RNA [K01979]
- 132812580: small subunit 18S ribosomal RNA [K01979]
- 132812582: small subunit 18S ribosomal RNA [K01979]
- 132812668: small subunit 18S ribosomal RNA [K01979]
- 132812675: small subunit 18S ribosomal RNA [K01979]
- 132812676: small subunit 18S ribosomal RNA [K01979]
- 132812883: small subunit 18S ribosomal RNA [K01979]
- 132812889: small subunit 18S ribosomal RNA [K01979]
- 132812890: small subunit 18S ribosomal RNA [K01979]
- 132812903: small subunit 18S ribosomal RNA [K01979]
- 132812904: small subunit 18S ribosomal RNA [K01979]
- 132812945: small subunit 18S ribosomal RNA [K01979]
- 132812947: small subunit 18S ribosomal RNA [K01979]
- 132813010: small subunit 18S ribosomal RNA [K01979]
- 132813015: small subunit 18S ribosomal RNA [K01979]
- 132813016: small subunit 18S ribosomal RNA [K01979]
- 132813021: small subunit 18S ribosomal RNA [K01979]
- 132813022: small subunit 18S ribosomal RNA [K01979]
- 132813070: small subunit 18S ribosomal RNA [K01979]
- 132813071: small subunit 18S ribosomal RNA [K01979]
- 132813084: small subunit 18S ribosomal RNA [K01979]
- 132813090: small subunit 18S ribosomal RNA [K01979]
- 132813091: small subunit 18S ribosomal RNA [K01979]
- 132813114: small subunit 18S ribosomal RNA [K01979]
- 132813119: small subunit 18S ribosomal RNA [K01979]
- 132813120: small subunit 18S ribosomal RNA [K01979]
- 132813135: small subunit 18S ribosomal RNA [K01979]
- 132813136: small subunit 18S ribosomal RNA [K01979]
- 132813147: small subunit 18S ribosomal RNA [K01979]
- 132813148: small subunit 18S ribosomal RNA [K01979]
- 132813171: small subunit 18S ribosomal RNA [K01979]
- 132813172: small subunit 18S ribosomal RNA [K01979]
- 132813188: small subunit 18S ribosomal RNA [K01979]
- 132813189: small subunit 18S ribosomal RNA [K01979]
- 132813199: small subunit 18S ribosomal RNA [K01979]
- 132813200: small subunit 18S ribosomal RNA [K01979]
- 132813211: small subunit 18S ribosomal RNA [K01979]
- 132813212: small subunit 18S ribosomal RNA [K01979]
- 132813216: small subunit 18S ribosomal RNA [K01979]
- 132813217: small subunit 18S ribosomal RNA [K01979]
- 132813337: small subunit 18S ribosomal RNA [K01979]
- 132813338: small subunit 18S ribosomal RNA [K01979]
- 132813402: small subunit 18S ribosomal RNA [K01979]
- 132813403: small subunit 18S ribosomal RNA [K01979]
- 132813470: small subunit 18S ribosomal RNA [K01979]
- 132814301: small subunit 18S ribosomal RNA [K01979]
- 132814302: small subunit 18S ribosomal RNA [K01979]
- 132814303: small subunit 18S ribosomal RNA [K01979]
- 132814305: small subunit 18S ribosomal RNA [K01979]
- 132814306: small subunit 18S ribosomal RNA [K01979]
- 132814307: small subunit 18S ribosomal RNA [K01979]
- 132814309: small subunit 18S ribosomal RNA [K01979]
- 132814310: small subunit 18S ribosomal RNA [K01979]
- 132814311: small subunit 18S ribosomal RNA [K01979]
- 132814312: small subunit 18S ribosomal RNA [K01979]
- 132814333: small subunit 18S ribosomal RNA [K01979]
- 132814334: small subunit 18S ribosomal RNA [K01979]
- 132814335: small subunit 18S ribosomal RNA [K01979]
- 132814336: small subunit 18S ribosomal RNA [K01979]
- 132814337: small subunit 18S ribosomal RNA [K01979]
- 132814338: small subunit 18S ribosomal RNA [K01979]
- 132814340: small subunit 18S ribosomal RNA [K01979]
- 132814341: small subunit 18S ribosomal RNA [K01979]
- 132814342: small subunit 18S ribosomal RNA [K01979]
- 132814620: small subunit 18S ribosomal RNA [K01979]
- 132814621: small subunit 18S ribosomal RNA [K01979]
- 132814622: small subunit 18S ribosomal RNA [K01979]
- 132814623: small subunit 18S ribosomal RNA [K01979]
- 132814624: small subunit 18S ribosomal RNA [K01979]
- 132814625: small subunit 18S ribosomal RNA [K01979]
- 132814627: small subunit 18S ribosomal RNA [K01979]
- 132814628: small subunit 18S ribosomal RNA [K01979]
- 132833476: small subunit 18S ribosomal RNA [K01979]
- 132833477: small subunit 18S ribosomal RNA [K01979]
- 132805947: large subunit 28S/25S ribosomal RNA [K01982]
- 132805948: large subunit 28S/25S ribosomal RNA [K01982]
- 132805949: large subunit 28S/25S ribosomal RNA [K01982]
- 132805950: large subunit 28S/25S ribosomal RNA [K01982]
- 132805951: large subunit 28S/25S ribosomal RNA [K01982]
- 132805953: large subunit 28S/25S ribosomal RNA [K01982]
- 132805954: large subunit 28S/25S ribosomal RNA [K01982]
- 132805956: large subunit 28S/25S ribosomal RNA [K01982]
- 132805957: large subunit 28S/25S ribosomal RNA [K01982]
- 132805958: large subunit 28S/25S ribosomal RNA [K01982]
- 132805959: large subunit 28S/25S ribosomal RNA [K01982]
- 132805960: large subunit 28S/25S ribosomal RNA [K01982]
- 132805961: large subunit 28S/25S ribosomal RNA [K01982]
- 132805962: large subunit 28S/25S ribosomal RNA [K01982]
- 132805963: large subunit 28S/25S ribosomal RNA [K01982]
- 132805964: large subunit 28S/25S ribosomal RNA [K01982]
- 132805965: large subunit 28S/25S ribosomal RNA [K01982]
- 132805967: large subunit 28S/25S ribosomal RNA [K01982]
- 132805968: large subunit 28S/25S ribosomal RNA [K01982]
- 132805969: large subunit 28S/25S ribosomal RNA [K01982]
- 132805970: large subunit 28S/25S ribosomal RNA [K01982]
- 132805971: large subunit 28S/25S ribosomal RNA [K01982]
- 132805972: large subunit 28S/25S ribosomal RNA [K01982]
- 132805973: large subunit 28S/25S ribosomal RNA [K01982]
- 132805974: large subunit 28S/25S ribosomal RNA [K01982]
- 132805975: large subunit 28S/25S ribosomal RNA [K01982]
- 132805976: large subunit 28S/25S ribosomal RNA [K01982]
- 132805980: large subunit 28S/25S ribosomal RNA [K01982]
- 132805981: large subunit 28S/25S ribosomal RNA [K01982]
- 132805982: large subunit 28S/25S ribosomal RNA [K01982]
- 132805983: large subunit 28S/25S ribosomal RNA [K01982]
- 132805984: large subunit 28S/25S ribosomal RNA [K01982]
- 132805985: large subunit 28S/25S ribosomal RNA [K01982]
- 132805986: large subunit 28S/25S ribosomal RNA [K01982]
- 132806042: large subunit 28S/25S ribosomal RNA [K01982]
- 132806044: large subunit 28S/25S ribosomal RNA [K01982]
- 132806045: large subunit 28S/25S ribosomal RNA [K01982]
- 132806046: large subunit 28S/25S ribosomal RNA [K01982]
- 132806047: large subunit 28S/25S ribosomal RNA [K01982]
- 132806048: large subunit 28S/25S ribosomal RNA [K01982]
- 132806049: large subunit 28S/25S ribosomal RNA [K01982]
- 132806050: large subunit 28S/25S ribosomal RNA [K01982]
- 132806051: large subunit 28S/25S ribosomal RNA [K01982]
- 132806052: large subunit 28S/25S ribosomal RNA [K01982]
- 132806054: large subunit 28S/25S ribosomal RNA [K01982]
- 132806056: large subunit 28S/25S ribosomal RNA [K01982]
- 132806057: large subunit 28S/25S ribosomal RNA [K01982]
- 132806058: large subunit 28S/25S ribosomal RNA [K01982]
- 132806059: large subunit 28S/25S ribosomal RNA [K01982]
- 132806060: large subunit 28S/25S ribosomal RNA [K01982]
- 132806061: large subunit 28S/25S ribosomal RNA [K01982]
- 132806062: large subunit 28S/25S ribosomal RNA [K01982]
- 132806063: large subunit 28S/25S ribosomal RNA [K01982]
- 132806064: large subunit 28S/25S ribosomal RNA [K01982]
- 132806065: large subunit 28S/25S ribosomal RNA [K01982]
- 132806126: large subunit 28S/25S ribosomal RNA [K01982]
- 132806128: large subunit 28S/25S ribosomal RNA [K01982]
- 132806129: large subunit 28S/25S ribosomal RNA [K01982]
- 132806131: large subunit 28S/25S ribosomal RNA [K01982]
- 132806132: large subunit 28S/25S ribosomal RNA [K01982]
- 132806134: large subunit 28S/25S ribosomal RNA [K01982]
- 132806135: large subunit 28S/25S ribosomal RNA [K01982]
- 132806136: large subunit 28S/25S ribosomal RNA [K01982]
- 132806137: large subunit 28S/25S ribosomal RNA [K01982]
- 132806138: large subunit 28S/25S ribosomal RNA [K01982]
- 132806139: large subunit 28S/25S ribosomal RNA [K01982]
- 132806140: large subunit 28S/25S ribosomal RNA [K01982]
- 132806141: large subunit 28S/25S ribosomal RNA [K01982]
- 132806143: large subunit 28S/25S ribosomal RNA [K01982]
- 132806145: large subunit 28S/25S ribosomal RNA [K01982]
- 132806146: large subunit 28S/25S ribosomal RNA [K01982]
- 132806147: large subunit 28S/25S ribosomal RNA [K01982]
- 132806148: large subunit 28S/25S ribosomal RNA [K01982]
- 132806149: large subunit 28S/25S ribosomal RNA [K01982]
- 132806206: large subunit 28S/25S ribosomal RNA [K01982]
- 132806207: large subunit 28S/25S ribosomal RNA [K01982]
- 132806208: large subunit 28S/25S ribosomal RNA [K01982]
- 132806209: large subunit 28S/25S ribosomal RNA [K01982]
- 132806210: large subunit 28S/25S ribosomal RNA [K01982]
- 132806212: large subunit 28S/25S ribosomal RNA [K01982]
- 132806213: large subunit 28S/25S ribosomal RNA [K01982]
- 132806214: large subunit 28S/25S ribosomal RNA [K01982]
- 132806215: large subunit 28S/25S ribosomal RNA [K01982]
- 132806216: large subunit 28S/25S ribosomal RNA [K01982]
- 132806259: large subunit 28S/25S ribosomal RNA [K01982]
- 132806260: large subunit 28S/25S ribosomal RNA [K01982]
- 132806261: large subunit 28S/25S ribosomal RNA [K01982]
